Glyoxylate cycle in Meiothermus ruber DSM 1279

Class: Carbohydrate metabolism. Proteins placed by automatic annotation (unreviewed entries).

Sub-pathway: (S)-malate from isocitrate
Step 2 of 2: malate synthase (EC 2.3.3.9). Genes: Mrub_2526 (A0A806CV58)
  glyoxylate + acetyl-CoA + H2O = (S)-malate + CoA + H(+) [RHEA:18181]
